Organism: Sporosarcina psychrophila DSM 6497, genome GCF_001590685.1 (Bacilli); 3 of 4 orthologous groups of one pathway present.

- SerA, Phosphoglycerate dehydrogenase (COG0111; EC 1.1.1.95): AZE41_RS03740 (WP_067205839.1, 314 aa), AZE41_RS06300 (WP_067206939.1, 528 aa), AZE41_RS19070 (WP_067212908.1, 315 aa)
  (2R)-3-phosphoglycerate + NAD(+) = 3-phosphooxypyruvate + NADH + H(+)
- SerB, Phosphoserine phosphatase (COG0560; EC 3.1.3.3): AZE41_RS06540 (WP_067207043.1, 219 aa)
  (1) O-phospho-L-serine + H2O = L-serine + phosphate. (2) O-phospho-D-serine + H2O = D-serine + phosphate
- GlyA, Glycine/serine hydroxymethyltransferase (COG0112; EC 2.1.2.1): AZE41_RS19495 (WP_067213134.1, 416 aa), AZE41_RS20805 (WP_067213595.1, 446 aa)
  (6R)-5,10-methylene-5,6,7,8-tetrahydrofolate + glycine + H2O = (6S)-5,6,7,8-tetrahydrofolate + L-serine
Not found in this genome: SerC (COG1932)

Pathway or system: Serine biosynthesis.
